Organism: Canis lupus familiaris

Receptors in cell-cell communication lists:
FZD4: listed by ConnectomeDB2025; inferred from the human pair; PMID 28733458
FZD5: listed by ConnectomeDB2025; inferred from the human pair; PMID 28733458
LRP6: listed by ConnectomeDB2025; inferred from the human pair; PMID 12900447, 33545636

Ligand: WNT8B